A KEGG organism pathway
Organism: Alcaligenes ammonioxydans (Prokaryotes > Bacteria > Betaproteobacteria > Alcaligenes)
Genes are placed on KEGG's reference pathway by orthology. The organism may not use every step.

Reaction sequence 1:
Step 1: Phosphatidate => CDP-diacylglycerol. CTP + Phosphatidate <=> Diphosphate + CDP-diacylglycerol (R01799, EC 2.7.7.41). Catalysed by phosphatidate cytidylyltransferase: FE795_09610.
Step 2: CDP-diacylglycerol => Phosphatidylserine. CDP-diacylglycerol + L-Serine <=> CMP + Phosphatidylserine (R01800, EC 2.7.8.8). Catalysed by CDP-diacylglycerol---serine O-phosphatidyltransferase: pssA (FE795_12440).
Step 3: Phosphatidylserine => Phosphatidylethanolamine. Phosphatidylserine <=> Phosphatidylethanolamine + CO2 (R02055, EC 4.1.1.65). Catalysed by phosphatidylserine decarboxylase: psd (FE795_17095).

Further reactions:
1,2-Diacyl-sn-glycerol => Phosphatidate. ATP + 1,2-Diacyl-sn-glycerol <=> ADP + Phosphatidate (R02240, EC 2.7.1.107). Catalysed by diacylglycerol kinase (ATP): FE795_13695.
Phosphatidylcholine => Choline phosphate + 1,2-Diacyl-sn-glycerol. Phosphatidylcholine + H2O <=> 1,2-Diacyl-sn-glycerol + Choline phosphate (R01312, EC 3.1.4.3). Catalysed by phospholipase C: FE795_13110.
sn-Glycero-3-phosphocholine => sn-Glycerol 3-phosphate + Choline. sn-Glycero-3-phosphocholine + H2O <=> Choline + sn-Glycerol 3-phosphate (R01030, EC 3.1.4.46). Catalysed by glycerophosphoryl diester phosphodiesterase: ugpQ (FE795_09855).
sn-Glycerol 3-phosphate <=> Glycerone phosphate. sn-Glycerol 3-phosphate + NAD+ <=> Glycerone phosphate + NADH + H+ (R00842, EC 1.1.1.94). Catalysed by glycerol-3-phosphate dehydrogenase (NAD(P)+): FE795_15205.
1-Acyl-sn-glycerol 3-phosphate => Phosphatidate. Phosphatidate + CoA <=> 1-Acyl-sn-glycerol 3-phosphate + Acyl-CoA (R02241, EC 2.3.1.51). Catalysed by 1-acyl-sn-glycerol-3-phosphate acyltransferase: FE795_03850, FE795_14510.
sn-Glycerol 3-phosphate <=> Glycerone phosphate. sn-Glycerol 3-phosphate + NADP+ <=> Glycerone phosphate + NADPH + H+ (R00844, EC 1.1.1.94). Catalysed by glycerol-3-phosphate dehydrogenase (NAD(P)+): FE795_15205.
sn-Glycerol 3-phosphate <=> Glycerone phosphate. sn-Glycerol 3-phosphate + FAD <=> Glycerone phosphate + FADH2 (R00848, EC 1.1.5.3). Catalysed by glycerol-3-phosphate dehydrogenase: FE795_05770.
sn-Glycerol 3-phosphate => 1-Acyl-sn-glycerol 3-phosphate. Acyl phosphate + sn-Glycerol 3-phosphate <=> 1-Acyl-sn-glycerol 3-phosphate + Orthophosphate (R12241, EC 2.3.1.275). Catalysed by acyl phosphate:glycerol-3-phosphate acyltransferase: plsY (FE795_09940).
Phosphatidylethanolamine => Ethanolamine phosphate + 1,2-Diacyl-sn-glycerol. Phosphatidylethanolamine + H2O <=> 1,2-Diacyl-sn-glycerol + Ethanolamine phosphate (R02052, EC 3.1.4.3). Catalysed by phospholipase C: FE795_13110.
sn-Glycero-3-phosphoethanolamine => Ethanolamine + sn-Glycerol 3-phosphate. sn-Glycero-3-phosphoethanolamine + H2O <=> Ethanolamine + sn-Glycerol 3-phosphate (R01470, EC 3.1.4.46). Catalysed by glycerophosphoryl diester phosphodiesterase: ugpQ.
CDP-diacylglycerol => Phosphatidylglycerophosphate. CDP-diacylglycerol + sn-Glycerol 3-phosphate <=> CMP + Phosphatidylglycerophosphate (R01801, EC 2.7.8.5). Catalysed by CDP-diacylglycerol---glycerol-3-phosphate 3-phosphatidyltransferase: pgsA (FE795_11065).
Phosphatidylglycerophosphate => Phosphatidylglycerol. Phosphatidylglycerophosphate + H2O <=> Phosphatidylglycerol + Orthophosphate (R02029, EC 3.1.3.27). Catalysed by phosphatidylglycerophosphatase A: FE795_13725; phosphatidylglycerophosphatase C: FE795_06350.
Phosphatidylglycerol => 1,2-Diacyl-sn-glycerol + 1,2-Diacyl-sn-glycerol. Phosphatidylglycerol + H2O <=> 1,2-Diacyl-sn-glycerol + sn-Glycerol 3-phosphate (R02027, EC 3.1.4.3). Catalysed by phospholipase C: FE795_13110.
Phosphatidylglycerol => Cardiolipin. 2 Phosphatidylglycerol <=> Cardiolipin + Glycerol (R07390, EC 2.7.8.-). Catalysed by cardiolipin synthase A/B: FE795_04340, clsB (FE795_16310).
Phosphatidylglycerol => Cardiolipin. Phosphatidylglycerol + Phosphatidylethanolamine <=> Cardiolipin + Ethanolamine (R11062, EC 2.7.8.-). Catalysed by cardiolipin synthase C: FE795_13925.

Name of this pathway: Glycerophospholipid metabolism - Alcaligenes ammonioxydans
KEGG pathway aamm00564
Class: Metabolism > Lipid metabolism

Modules complete in this genome:
Phosphatidylethanolamine (PE) biosynthesis, PA => PS => PE (M00093)
